L-methionine biosynthesis via de novo pathway in Mariprofundus ferrinatatus

Class: Amino-acid biosynthesis. Proteins placed by automatic annotation (unreviewed entries).

Sub-pathway: L-homoserine from L-aspartate
Step 1 of 3: aspartate kinase (EC 2.7.2.4). Genes: Ga0123462_0342 (A0A2K8L1Q7)
  L-aspartate + ATP = 4-phospho-L-aspartate + ADP [RHEA:23776]
Step 2 of 3: aspartate-semialdehyde dehydrogenase (EC 1.2.1.11). Genes: asd (Ga0123462_1309, A0A2K8L4L0)
  L-aspartate 4-semialdehyde + phosphate + NADP(+) = 4-phospho-L-aspartate + NADPH + H(+) [RHEA:24284]

Sub-pathway: L-methionine from L-homocysteine (MetH route)
Step 1 of 1: methionine synthase (EC 2.1.1.13). Genes: Ga0123462_1156 (A0A2K8L3W7)
  (6S)-5-methyl-5,6,7,8-tetrahydrofolate + L-homocysteine = (6S)-5,6,7,8-tetrahydrofolate + L-methionine [RHEA:11172]

Sub-pathway: O-succinyl-L-homoserine from L-homoserine
Step 1 of 1: homoserine O-succinyltransferase (EC 2.3.1.46). Genes: metAS (Ga0123462_0335, A0A2K8L1K9)
  L-homoserine + succinyl-CoA = O-succinyl-L-homoserine + CoA [RHEA:22008]

Not placed at a step:
Other members. Genes: Ga0123462_1359 (A0A2K8L530)
